Organism: Malus domestica
Source: MapMan bin assignment (PLAZA 5.0)

Genes assigned to this bin (2):
- MD09G1084900
- MD17G1074400

MapMan bin: Photosynthesis > photophosphorylation > photosystem II > photosynthetic acclimation > acclimation factor activities > acclimation factor (APE)
Identifier: 1.1.1.5.5.2
Parent bin: Photosynthesis > photophosphorylation > photosystem II > photosynthetic acclimation > acclimation factor activities
